Caffeine metabolism - Pseudoliparis swirei (Mariana hadal snailfish)
KEGG pathway pswi00232
Organism: Pseudoliparis swirei (Mariana hadal snailfish) (Eukaryotes > Animals > Fishes > other Teleostei)
Derived from the reference map by orthology, which does not show that the pathway is active here.
Class: Metabolism > Biosynthesis of other secondary metabolites

## Reactions
  1-Methylxanthine => 1-Methyluric acid. 1-Methylxanthine + H2O + Oxygen <=> 1-Methyluric acid + Hydrogen peroxide (R07942, EC 1.17.3.2). Catalysed by xanthine dehydrogenase/oxidase: xdh (130204476).
  1,3,7-Trimethyluric acid => 3,6,8-Trimethylallantoin. 1,3,7-Trimethyluric acid + Oxygen + 2 H2O <=> 3,6,8-Trimethylallantoin + CO2 + Hydrogen peroxide (R07981, EC 1.7.3.3). Catalysed by urate oxidase: uox (130193461).
  1,7-Dimethylxanthine <=> 5-Acetylamino-6-formylamino-3-methyluracil (R07940, EC 2.3.1.5). Catalysed by arylamine N-acetyltransferase: 130192663.
  1,7-Dimethylxanthine => 1,7-Dimethyluric acid. 1,7-Dimethylxanthine + Oxygen + H2O <=> 1,7-Dimethyluric acid + Hydrogen peroxide (R07977, EC 1.17.3.2). Catalysed by xanthine dehydrogenase/oxidase: xdh.
  Theobromine => 3,7-Dimethyluric acid. Theobromine + H2O + Oxygen <=> 3,7-Dimethyluric acid + Hydrogen peroxide (R07978, EC 1.17.3.2). Catalysed by xanthine dehydrogenase/oxidase: xdh.
  7-Methylxanthine => 7-Methyluric acid. 7-Methylxanthine + Oxygen + H2O <=> 7-Methyluric acid + Hydrogen peroxide (R07979, EC 1.17.3.2). Catalysed by xanthine dehydrogenase/oxidase: xdh.
